A KEGG organism pathway
Organism: Candidatus Bipolaricaulis sibiricus (Prokaryotes > Bacteria > Bacteria incertae sedis > Bipolaricaulis)
The steps and any description are KEGG's general ones. This genome's genes are matched to them by orthology.

Interactions and regulation (reference wiring, genes placed by orthology):
- Key: -> activation, -| inhibition, => induced expression, =| repressed expression, --- binding, -+- dissociation, ..> indirect effect, -/- lost interaction, ... state change.
- BIP78_0085 [moaD]/BIP78_1604 [moaD] --- BIP78_1532 [moeB]

Genes:
- BIP78_1074: tRNA-specific 2-thiouridylase MnmA [K00566; EC 2.8.1.13]
- BIP78_1356: hypothetical protein [K00566; EC 2.8.1.13]
- BIP78_0085: hypothetical protein [K03636]
- BIP78_1604: hypothetical protein [K03636]
- BIP78_1532: Molybdopterin-synthase adenylyltransferase [K21029; EC 2.7.7.80]

This pathway is Sulfur relay system - Candidatus Bipolaricaulis sibiricus.
KEGG pathway bih04122
Class: Genetic Information Processing > Folding, sorting and degradation
